Organism: Methylacidiphilum kamchatkense Kam1, genome GCF_007475525.1 (Verrucomicrobiota); 5 of 9 orthologous groups of one pathway present.

- FolE2, GTP cyclohydrolase II (COG1469; EC 3.5.4.16): kam1_RS00280 (WP_039721549.1, 266 aa)
  GTP + H2O = 7,8-dihydroneopterin 3'-triphosphate + formate + H(+)
- FolB, Dihydroneopterin aldolase (COG1539; EC 4.1.2.25): kam1_RS02360 (WP_039721272.1, 303 aa)
  7,8-dihydroneopterin = 6-hydroxymethyl-7,8-dihydropterin + glycolaldehyde
- FolK, 7,8-dihydro-6-hydroxymethylpterin-pyrophosphokinase (COG0801; EC 2.7.6.3): kam1_RS08490 (WP_039720952.1, 167 aa)
  6-hydroxymethyl-7,8-dihydropterin + ATP = (7,8-dihydropterin-6-yl)methyl diphosphate + AMP + H(+)
- FolP, Dihydropteroate synthase (COG0294; EC 2.5.1.15): kam1_RS01885 (WP_235277537.1, 282 aa), kam1_RS09620 (WP_039721438.1, 300 aa)
  (7,8-dihydropterin-6-yl)methyl diphosphate + 4-aminobenzoate = 7,8-dihydropteroate + diphosphate
- FolC, Folylpolyglutamate synthase/Dihydrofolate synthase (COG0285; EC 6.3.2.12;EC 6.3.2.17): kam1_RS08330 (WP_039720977.1, 441 aa)
  7,8-dihydropteroate + L-glutamate + ATP = 7,8-dihydrofolate + ADP + phosphate + H(+); (6S)-5,6,7,8-tetrahydrofolyl-(gamma-L-Glu)(n) + L-glutamate + ATP = (6S)-5,6,7,8-tetrahydrofolyl-(gamma-L-Glu)(n+1) + ADP + phosphate + H(+)
Not found in this genome: FolE (COG0302), NIF3 (COG0327), PhoA (COG1785), FolA (COG0262)

Pathway or system: Folate biosynthesis.
